Glycolysis in Microcystis panniformis FACHB-1757

Class: Carbohydrate degradation. Proteins placed by automatic annotation (unreviewed entries).

Sub-pathway: D-glyceraldehyde 3-phosphate and glycerone phosphate from D-glucose
Step 2 of 4: glucose-6-phosphate isomerase (EC 5.3.1.9). Genes: pgi (VL20_5786, A0A0K1S8Z3)
  alpha-D-glucose 6-phosphate = beta-D-fructose 6-phosphate [RHEA:11816]
Step 3 of 4: 6-phosphofructokinase (EC 2.7.1.11). Genes: pfkA (VL20_1568, A0A0K1RYE9)
  beta-D-fructose 6-phosphate + ATP = beta-D-fructose 1,6-bisphosphate + ADP + H(+) [RHEA:16109]
Step 4 of 4: fructose-bisphosphate aldolase (EC 4.1.2.13). Genes: VL20_798 (A0A0K1RW23)
  beta-D-fructose 1,6-bisphosphate = D-glyceraldehyde 3-phosphate + dihydroxyacetone phosphate [RHEA:14729]

Sub-pathway: D-glyceraldehyde 3-phosphate from glycerone phosphate
Step 1 of 1: triose-phosphate isomerase (EC 5.3.1.1). Genes: VL20_2381 (A0A0K1S0H9)
  D-glyceraldehyde 3-phosphate = dihydroxyacetone phosphate [RHEA:18585]

Sub-pathway: pyruvate from D-glyceraldehyde 3-phosphate
Step 2 of 5: phosphoglycerate kinase (EC 2.7.2.3). Genes: pgk (VL20_2588, A0A0K1S0K3)
  (2R)-3-phosphoglycerate + ATP = (2R)-3-phospho-glyceroyl phosphate + ADP [RHEA:14801]
Step 3 of 5: phosphoglycerate mutase (2,3-diphosphoglycerate-dependent) (EC 5.4.2.11); phosphoglycerate mutase (2,3-diphosphoglycerate-independent) (EC 5.4.2.12). Genes: gpmA (VL20_406, A0A0K1RV15), gpmI (VL20_6083, A0A0K1S9Z5)
  (2R)-2-phosphoglycerate = (2R)-3-phosphoglycerate [RHEA:15901]
Step 4 of 5: phosphopyruvate hydratase (EC 4.2.1.11). Genes: eno (VL20_5725, A0A0K1S961)
  (2R)-2-phosphoglycerate = phosphoenolpyruvate + H2O [RHEA:10164]
Step 5 of 5: pyruvate kinase (EC 2.7.1.40). Genes: VL20_407 (A0A0K1RVB8), VL20_1230 (A0A0K1RXA6), VL20_5177 (A0A0K1S7B3)
  pyruvate + ATP = phosphoenolpyruvate + ADP + H(+) [RHEA:18157]

Not placed at a step:
Other members. Genes: VL20_5513 (A0A0K1S879)
